Polyketide sugar unit biosynthesis - Pseudomonas versuta
KEGG pathway ppsy00523
Organism: Pseudomonas versuta (Prokaryotes > Bacteria > other Gammaproteobacteria > Pseudomonas)
The steps and any description are KEGG's general ones. This genome's genes are matched to them by orthology.
Class: Metabolism > Metabolism of terpenoids and polyketides

dTDP-L-Rha biosynthesis, Glc-1P => dTDP-L-Rha (module M00793, complete in this genome):
(1) D-Glucose 1-phosphate => dTDP-glucose. dTTP + D-Glucose 1-phosphate <=> Diphosphate + dTDP-glucose (R02328, EC 2.7.7.24). Catalysed by glucose-1-phosphate thymidylyltransferase: AOC04_04880.
(2) dTDP-glucose => dTDP-4-oxo-6-deoxy-D-glucose. dTDP-glucose <=> dTDP-4-oxo-6-deoxy-D-glucose + H2O (R06513, EC 4.2.1.46). Catalysed by dTDP-glucose 4,6-dehydratase: AOC04_19265.
(3) dTDP-4-oxo-6-deoxy-D-glucose <=> dTDP-4-dehydro-beta-L-rhamnose (R06514, EC 5.1.3.13). Catalysed by dTDP-4-dehydrorhamnose 3,5-epimerase: AOC04_04885.
(4) dTDP-4-dehydro-beta-L-rhamnose => dTDP-L-rhamnose. dTDP-L-rhamnose + NADP+ <=> dTDP-4-dehydro-beta-L-rhamnose + NADPH + H+ (R02777, EC 1.1.1.133). Catalysed by dTDP-4-dehydrorhamnose reductase: AOC04_19270, AOC04_22825.

Modules complete in this genome:
* dTDP-L-Rha biosynthesis, Glc-1P => dTDP-L-Rha (M00793)
